A KEGG organism pathway
Organism: Enterobacter quasiroggenkampii (Prokaryotes > Bacteria > Enterobacteria > Enterobacter)
The steps and any description are KEGG's general ones. This genome's genes are matched to them by orthology.

Reaction sequence 1 (genes listed for only part of it)
1) L-Glutamate => 4-Aminobutanoate. Reaction R00261. No gene is listed for this step.
2) 4-Aminobutanoate <=> Succinate semialdehyde. 4-Aminobutanoate + 2-Oxoglutarate <=> Succinate semialdehyde + L-Glutamate (R01648, EC 2.6.1.19). Catalysed by 4-aminobutyrate aminotransferase: OM418_01340, puuE (OM418_09750).
3) Succinate semialdehyde => Succinate. Succinate semialdehyde + NAD+ + H2O <=> Succinate + NADH + H+ (R00713, EC 1.2.1.16, 1.2.1.24). Catalysed by succinate-semialdehyde dehydrogenase / glutarate-semialdehyde dehydrogenase: OM418_02800, OM418_19970; succinate-semialdehyde dehydrogenase: sad (OM418_10960). Alternatively: Succinate semialdehyde + NADP+ + H2O <=> Succinate + NADPH + H+ (R00714, EC 1.2.1.16, 1.2.1.79). Catalysed by succinate-semialdehyde dehydrogenase / glutarate-semialdehyde dehydrogenase: OM418_02800, OM418_19970; succinate-semialdehyde dehydrogenase: sad.

Further reactions
L-Glutamate <=> Ammonia + 2-Oxoglutarate. L-Glutamate + NADP+ + H2O <=> 2-Oxoglutarate + Ammonia + NADPH + H+ (R00248, EC 1.4.1.13, 1.4.1.4). Catalysed by glutamate dehydrogenase (NADP+): gdhA (OM418_08640); glutamate synthase (NADPH) large chain: gltB (OM418_19870); glutamate synthase (NADPH) small chain: gltD (OM418_19875).
L-Glutamine + 2-Oxoglutarate => L-Glutamate. 2 L-Glutamate + NADP+ <=> L-Glutamine + 2-Oxoglutarate + NADPH + H+ (R00114, EC 1.4.1.13). Catalysed by glutamate synthase (NADPH) large chain: gltB; glutamate synthase (NADPH) small chain: gltD.
L-Glutamate => L-Glutamine. ATP + L-Glutamate + Ammonia <=> ADP + Orthophosphate + L-Glutamine (R00253, EC 6.3.1.2). Catalysed by glutamine synthetase: glnA (OM418_21980).
L-Glutamine => Ammonia + L-Glutamate. L-Glutamine + H2O <=> L-Glutamate + Ammonia (R00256, EC 3.5.1.2, 6.3.5.5). Catalysed by glutaminase: glsB (OM418_10970); carbamoyl-phosphate synthase large subunit: carB (OM418_03355); carbamoyl-phosphate synthase small subunit: carA (OM418_03350).
L-Glutamine => Carbamoyl phosphate. 2 ATP + L-Glutamine + HCO3- + H2O <=> 2 ADP + Orthophosphate + L-Glutamate + Carbamoyl phosphate (R00575, EC 6.3.5.5). Catalysed by carbamoyl-phosphate synthase large subunit: carB; carbamoyl-phosphate synthase small subunit: carA.
2-Oxoglutaramate => 2-Oxoglutarate. 2-Oxoglutaramate + H2O <=> 2-Oxoglutarate + Ammonia (R00269, EC 3.5.1.3). Catalysed by omega-amidase: OM418_04225.
L-Glutamine => D-Glucosamine 6-phosphate. L-Glutamine + D-Fructose 6-phosphate <=> L-Glutamate + D-Glucosamine 6-phosphate (R00768, EC 2.6.1.16). Catalysed by glutamine---fructose-6-phosphate transaminase (isomerizing): glmS (OM418_22200).
L-Glutamine => 5-Phosphoribosylamine. 5-Phosphoribosylamine + Diphosphate + L-Glutamate <=> L-Glutamine + 5-Phospho-alpha-D-ribose 1-diphosphate + H2O (R01072, EC 2.4.2.14). Catalysed by amidophosphoribosyltransferase: purF (OM418_15480).
(S)-1-Pyrroline-5-carboxylate <=> L-Glutamate. (S)-1-Pyrroline-5-carboxylate + NAD+ + 2 H2O <=> L-Glutamate + NADH + H+ (R00707, EC 1.2.1.88). Catalysed by RHH-type transcriptional regulator, proline utilization regulon repressor / proline dehydrogenase / delta 1-pyrroline-5-carboxylate dehydrogenase: putA (OM418_07900).
(S)-1-Pyrroline-5-carboxylate <=> L-Glutamate. (S)-1-Pyrroline-5-carboxylate + NADP+ + 2 H2O <=> L-Glutamate + NADPH + H+ (R00708, EC 1.2.1.88). Catalysed by RHH-type transcriptional regulator, proline utilization regulon repressor / proline dehydrogenase / delta 1-pyrroline-5-carboxylate dehydrogenase: putA.
L-Alanine <=> Pyruvate. L-Alanine + 2-Oxoglutarate <=> Pyruvate + L-Glutamate (R00258, EC 2.6.1.2). Catalysed by alanine-synthesizing transaminase: alaA (OM418_15345).
2-Oxosuccinamate => Oxaloacetate. 2-Oxosuccinamate + H2O <=> Oxaloacetate + Ammonia (R00348, EC 3.5.1.3). Catalysed by omega-amidase: OM418_04225.
L-Aspartate <=> Oxaloacetate. L-Aspartate + 2-Oxoglutarate <=> Oxaloacetate + L-Glutamate (R00355, EC 2.6.1.1). Catalysed by aspartate aminotransferase: aspC (OM418_07355).
L-Aspartate => Oxaloacetate. L-Aspartate + H2O + Oxygen <=> Oxaloacetate + Ammonia + Hydrogen peroxide (R00357, EC 1.4.3.16). Catalysed by L-aspartate oxidase: nadB (OM418_16625).
L-Aspartate => L-Asparagine. ATP + L-Aspartate + Ammonia <=> AMP + Diphosphate + L-Asparagine (R00483, EC 6.3.1.1). Catalysed by aspartate--ammonia ligase: asnA (OM418_22125).
L-Asparagine => L-Aspartate. L-Asparagine + H2O <=> L-Aspartate + Ammonia (R00485, EC 3.5.1.1). Catalysed by L-asparaginase: ansA (OM418_08615); L-asparaginase / beta-aspartyl-peptidase: iaaA (OM418_06730).
L-Aspartate => Fumarate. L-Aspartate <=> Fumarate + Ammonia (R00490, EC 4.3.1.1). Catalysed by aspartate ammonia-lyase: aspA (OM418_01845).
L-Aspartate <=> L-Asparagine. ATP + L-Aspartate + L-Glutamine + H2O <=> AMP + Diphosphate + L-Asparagine + L-Glutamate (R00578, EC 6.3.5.4). Catalysed by asparagine synthase (glutamine-hydrolysing): asnB (OM418_05980).
L-Aspartate => N6-(1,2-Dicarboxyethyl)-AMP. GTP + IMP + L-Aspartate <=> GDP + Orthophosphate + N6-(1,2-Dicarboxyethyl)-AMP (R01135, EC 6.3.4.4). Catalysed by adenylosuccinate synthase: OM418_02055.
N6-(1,2-Dicarboxyethyl)-AMP => Fumarate. N6-(1,2-Dicarboxyethyl)-AMP <=> Fumarate + AMP (R01083, EC 4.3.2.2). Catalysed by adenylosuccinate lyase: purB (OM418_08450).
L-Aspartate => N-Carbamoyl-L-aspartate. Carbamoyl phosphate + L-Aspartate <=> Orthophosphate + N-Carbamoyl-L-aspartate (R01397, EC 2.1.3.2). Catalysed by aspartate carbamoyltransferase catalytic subunit: pyrB (OM418_02450); aspartate carbamoyltransferase regulatory subunit: pyrI (OM418_02445).
L-Aspartate => N-(L-Arginino)succinate. ATP + L-Citrulline + L-Aspartate <=> AMP + Diphosphate + N-(L-Arginino)succinate (R01954, EC 6.3.4.5). Catalysed by argininosuccinate synthase: argG (OM418_19625).
N-(L-Arginino)succinate => Fumarate. N-(L-Arginino)succinate <=> Fumarate + L-Arginine (R01086, EC 4.3.2.1). Catalysed by argininosuccinate lyase: argH (OM418_21635).

This pathway is Alanine, aspartate and glutamate metabolism - Enterobacter quasiroggenkampii.
KEGG pathway equ00250
Class: Metabolism > Amino acid metabolism
